Menaquinone biosynthesis in Helicobacter typhlonius

Class: Quinol/quinone metabolism. Proteins placed by automatic annotation (unreviewed entries).

Sub-pathway: menaquinol from 1,4-dihydroxy-2-naphthoate
Step 2 of 2: demethylmenaquinone methyltransferase (EC 2.1.1.163). Genes: ubiE (LS75_008450, A0A099UB13)
  a 2-demethylmenaquinol + S-adenosyl-L-methionine = a menaquinol + S-adenosyl-L-homocysteine + H(+) [RHEA:42640]

Not placed at a step:
Member: aminodeoxyfutalosine synthase (EC 2.5.1.120). Genes: mqnE (LS75_003135, A0A099UCW4)
  3-[(1-carboxyvinyl)-oxy]benzoate + S-adenosyl-L-methionine + H2O = 6-amino-6-deoxyfutalosine + hydrogencarbonate + L-methionine + H(+) [RHEA:33075]
Member: cyclic dehypoxanthinyl futalosine synthase (EC 1.21.98.1). Genes: mqnC (LS75_007360, A0A099UCN8)
  dehypoxanthine futalosine + S-adenosyl-L-methionine = cyclic dehypoxanthinylfutalosinate + 5'-deoxyadenosine + L-methionine + H(+) [RHEA:33083]
Member: 5,8-dihydroxy-2-naphthoate synthase (EC 4.1.99.29). Genes: mqnD (LS75_002535, A0A099UE32)
  cyclic dehypoxanthinylfutalosinate = 1,4-dihydroxy-6-naphthoate + dihydroxyacetone [RHEA:33087]
Member: chorismate dehydratase (EC 4.2.1.151). Genes: mqnA (LS75_007085, A0A099UH48)
  chorismate = 3-[(1-carboxyvinyl)-oxy]benzoate + H2O [RHEA:40051]
